A KEGG organism pathway
Organism: Thamnophis sirtalis (common garter snake) (Eukaryotes > Animals > Reptiles > Squamata)
Genes are placed on KEGG's reference pathway by orthology. The organism may not use every step.

Interactions and regulation (reference wiring, genes placed by orthology)
Key: -> activation, -| inhibition, => induced expression, =| repressed expression, --- binding, -+- dissociation, ..> indirect effect, -/- lost interaction, ... state change.
NOD1 -> ATG16L1; RIPK2/106541579 [RIPK2]
ATG16L1 --- ATG5; ATG12
ATG16L1 -> GABARAP group (GABARAP, GABARAPL2, MAP1LC3B, MAP1LC3C, MAP1LC3A, 106553436 [MAP1LC], 106553437 [MAP1LC], 106555687 [MAP1LC])
ATG12 -> GABARAP group
ATG5 --- ATG12
ATG5 -> GABARAP group
RIPK2/106541579 [RIPK2] -> TAB1/TAB2/TAB3; TRAF3
TAB1/TAB2/TAB3 --- MAP3K7
MAP3K7 -> CHUK/IKBKB; MAPK1/MAPK3; MAPK10/MAPK9/MAPK8; MAPK12 group (MAPK12, MAPK11, MAPK14, MAPK13) (phosphorylation)
CHUK/IKBKB phosphorylates NFKBIA/NFKBIB
NFKBIA/NFKBIB -+- NFKB1/RELA/106548335 [NFKB1]
NFKB1/RELA/106548335 [NFKB1] -> 106544675 [IL1B]; 106544745 [TNF]; 106550154 [IL8]/106550186 [IL8]; 106545361 [CAMP]/106554358 [CAMP]/106541515 [CAMP]
MAPK1/MAPK3 -> JUN (phosphorylation)
JUN -> 106544675 [IL1B]; 106544745 [TNF]; 106550154 [IL8]/106550186 [IL8]; 106545361 [CAMP]/106554358 [CAMP]/106541515 [CAMP]
MAPK12 group -> JUN (phosphorylation)
MAPK10/MAPK9/MAPK8 -> JUN (phosphorylation)
SHARPIN/RBCK1 -> RIPK2/106541579 [RIPK2] (ubiquitination)
BIRC2 -> RIPK2/106541579 [RIPK2] (ubiquitination)
106546987 [TRIP6] -> RIPK2/106541579 [RIPK2]
CARD9 -> RIPK2/106541579 [RIPK2]
TRAF2/TRAF5/TRAF6 -> RIPK2/106541579 [RIPK2]
TNFAIP3 -> RIPK2/106541579 [RIPK2]
IRF3/IRF7 -> 106542110 [IFNA]
IRF9 --- STAT1/STAT2
Calcium cation -> CASR/GPRC6A
CASR/GPRC6A -> PLCB2 group (PLCB2, PLCB1, PLCB4, PLCB3, 106550123 [PLCB])
PLCB2 group -> D-myo-Inositol 1,4,5-trisphosphate
D-myo-Inositol 1,4,5-trisphosphate -> ITPR3
ITPR3 -> Calcium cation
RNASEL -> DHX33
TLR4 -> TICAM1; MYD88
TICAM1 -> IRF3/IRF7
MYD88 -> IRAK4
IRAK4 --- TRAF6
106542110 [IFNA] -> IFNAR2
IFNAR2 -> JAK1; TYK2
JAK1 --- TYK2
JAK1 -> STAT1/STAT2
NAMPT -> CYBB
CYBB --- CYBA
L-Homocysteine -> CYBB
RIPK1/RIPK3 -> DNM1L
TXNIP --- TXN2/TXN
NFKBIA/NFKBIB -> NFKB1/RELA/106548335 [NFKB1] (dissociation)
NAIP -> NLRC4
NLRC4 --- 106538133 [PYCARD]/106538147 [PYCARD]
106548379 [NLRP12] --- 106538133 [PYCARD]/106538147 [PYCARD]
106548379 [NLRP12] -| NFKB1/RELA/106548335 [NFKB1]
RHOA/106552511 [RHOA] -> PKN1/PKN2/106540810 [PKN1]
TBK1 -> IRF3/IRF7; NFKB1/RELA/106548335 [NFKB1]
NFKB1/RELA/106548335 [NFKB1] -> 106542110 [IFNA]

Genes
NOD1 (106545486): nucleotide-binding oligomerization domain-containing protein 1 [K08727]
RIPK2 (106545514): receptor-interacting serine/threonine-protein kinase 2 [K08846; EC 2.7.11.1]
106541579: receptor-interacting serine/threonine-protein kinase 2-like [K08846; EC 2.7.11.1]
CHUK (106548462): inhibitor of nuclear factor kappa-B kinase subunit alpha [K04467; EC 2.7.11.10]
IKBKB (106550867): inhibitor of nuclear factor kappa-B kinase subunit beta-like isoform X1 [K07209; EC 2.7.11.10]
NFKBIB (106547318): NF-kappa-B inhibitor beta [K02581]
NFKBIA (106551236): NF-kappa-B inhibitor alpha [K04734]
106548335: nuclear factor NF-kappa-B p105 subunit-like [K02580]
NFKB1 (106545771): nuclear factor NF-kappa-B p105 subunit-like [K02580]
RELA (106556843): transcription factor p65 [K04735]
106544675: interleukin 1 beta [K04519]
106544745: tumor necrosis factor superfamily, member 2 [K03156]
106550154: interleukin 8 [K10030]
106550186: interleukin 8 [K10030]
106545361: cathelicidin-related peptide Oh-Cath-like [K13916]
106554358: cathelicidin-related peptide Oh-Cath-like [K13916]
106541515: cathelicidin-related peptide Oh-Cath-like [K13916]
106538153: crotamine CRO3-like [K23126]
MAP3K7 (106549515): mitogen-activated protein kinase kinase kinase 7 isoform X1 [K04427; EC 2.7.11.25]
TAB1 (106551715): TGF-beta-activated kinase 1 and MAP3K7-binding protein 1 isoform X1 [K04403]
TAB2 (106552457): TGF-beta-activated kinase 1 and MAP3K7-binding protein 2 isoform X1 [K04404]
TAB3 (106541886): TGF-beta-activated kinase 1 and MAP3K7-binding protein 3 [K12793]
MAPK1 (106554657): mitogen-activated protein kinase 1 [K04371; EC 2.7.11.24]
MAPK3 (106539801): mitogen-activated protein kinase 1-like [K04371; EC 2.7.11.24]
MAPK10 (106547350): mitogen-activated protein kinase 10 isoform X1 [K04440; EC 2.7.11.24]
MAPK9 (106550161): mitogen-activated protein kinase 9 isoform X1 [K04440; EC 2.7.11.24]
MAPK8 (106539258): mitogen-activated protein kinase 8 isoform X1 [K04440; EC 2.7.11.24]
MAPK12 (106539876): mitogen-activated protein kinase 12 isoform X1 [K04441; EC 2.7.11.24]
MAPK11 (106556039): mitogen-activated protein kinase 11-like [K04441; EC 2.7.11.24]
MAPK14 (106539166): mitogen-activated protein kinase 14 isoform X1 [K04441; EC 2.7.11.24]
MAPK13 (106539167): mitogen-activated protein kinase 13 [K04441; EC 2.7.11.24]
JUN (106545185): transcription factor AP-1 [K04448]
ATG16L1 (106555287): autophagy-related protein 16-1 isoform X1 [K17890]
ATG5 (106546857): autophagy protein 5 [K08339]
ATG12 (106545002): ubiquitin-like protein ATG12 [K08336]
GABARAP (106542412): gamma-aminobutyric acid receptor-associated protein [K08341]
GABARAPL2 (106539679): gamma-aminobutyric acid receptor-associated protein-like 2 [K08341]
106553436: microtubule-associated proteins 1A/1B light chain 3C-like [K10435]
106553437: microtubule-associated proteins 1A/1B light chain 3C-like [K10435]
MAP1LC3B (106542233): microtubule-associated proteins 1A/1B light chain 3B [K10435]
MAP1LC3C (106541518): microtubule-associated proteins 1A/1B light chain 3C [K10435]
MAP1LC3A (106538620): microtubule-associated proteins 1A/1B light chain 3A [K10435]
106555687: microtubule-associated proteins 1A/1B light chain 3C-like [K10435]
SHARPIN (106550246): sharpin [K10630; EC 2.3.2.31]
RBCK1 (106549808): ranBP-type and C3HC4-type zinc finger-containing protein 1-like [K10630; EC 2.3.2.31]
106546987: thyroid receptor-interacting protein 6-like [K12792]
ERBIN (106546712): protein LAP2 [K12796]
BIRC2 (106549668): inhibitor of apoptosis protein-like [K16060]
TRAF2 (106541963): TNF receptor-associated factor 2 [K03173; EC 2.3.2.27]
TRAF5 (106552805): TNF receptor-associated factor 5 [K09849]
TRAF6 (106556967): TNF receptor-associated factor 6 [K03175; EC 2.3.2.27]
CARD9 (106540449): caspase recruitment domain-containing protein 9 [K12794]
TNFAIP3 (106547167): tumor necrosis factor alpha-induced protein 3 isoform X1 [K11859; EC 3.4.19.12]
TRAF3 (106540064): TNF receptor-associated factor 3 [K03174]
TBK1 (106548060): serine/threonine-protein kinase TBK1 [K05410; EC 2.7.11.10]
TANK (106542037): TRAF family member-associated NF-kappa-B activator [K12650]
IRF3 (106553402): interferon regulatory factor 3 [K05411]
IRF7 (106546498): interferon regulatory factor 7 [K09447]
106542110: interferon alpha [K05414]
NLRX1 (106552265): NLR family member X1 [K12653]
ANTXR1 (106538249): anthrax toxin receptor 1-like [K20909]
106538133: apoptosis-associated speck-like protein containing a CARD [K12799]
106538147: apoptosis-associated speck-like protein containing a CARD [K12799]
BCL2 (106551867): apoptosis regulator Bcl-2 [K02161]
BCL2L1 (106546569): bcl-2-like protein 1 [K04570]
106546573: cathepsin B-like [K01363; EC 3.4.22.1]
CTSB (106546575): cathepsin B-like [K01363; EC 3.4.22.1]
PANX1 (106554133): pannexin-1 [K03443]
TRPM2 (106537600): transient receptor potential cation channel subfamily M member 2 [K04977; EC 3.6.1.13]
TRPM7 (106546390): transient receptor potential cation channel subfamily M member 7 [K04982; EC 2.7.11.1]
CASR (106550537): extracellular calcium-sensing receptor [K04612]
GPRC6A (106540398): G-protein coupled receptor family C group 6 member A isoform X1 [K04622]
PLCB2 (106544747): 1-phosphatidylinositol 4,5-bisphosphate phosphodiesterase beta-2 [K05858; EC 3.1.4.11]
PLCB1 (106543825): phosphatidylinositol phospholipase C, beta [K05858; EC 3.1.4.11]
106550123: phosphatidylinositol phospholipase C, beta [K05858; EC 3.1.4.11]
PLCB4 (106542534): 1-phosphatidylinositol 4,5-bisphosphate phosphodiesterase beta-4 [K05858; EC 3.1.4.11]
PLCB3 (106553941): phosphatidylinositol phospholipase C, beta [K05858; EC 3.1.4.11]
PLCB1 (106541049): 1-phosphatidylinositol 4,5-bisphosphate phosphodiesterase beta-1 [K05858; EC 3.1.4.11]
ITPR3 (106541215): inositol 1,4,5-trisphosphate receptor type 3 [K04960]
VDAC1 (106542639): voltage-dependent anion-selective channel protein 1 [K05862]
VDAC2 (106537461): voltage-dependent anion-selective channel protein 2 [K15040]
VDAC3 (106550868): voltage-dependent anion-selective channel protein 3 isoform X1 [K15041]
MCU (106555359): calcium uniporter protein, mitochondrial [K20858]
106554335: 2'-5'-oligoadenylate synthase 3-like [K14216; EC 2.7.7.84]
RNASEL (106541233): 2-5A-dependent ribonuclease [K01165]
DHX33 (106556393): LOW QUALITY PROTEIN: putative ATP-dependent RNA helicase DHX33 [K17820; EC 5.6.2.6]
DHX33 (106544961): putative ATP-dependent RNA helicase DHX33 [K17820; EC 5.6.2.6]
106541176: mitofusin-1-like [K21356; EC 3.6.5.-]
MFN2 (106544402): mitofusin-2 [K06030; EC 3.6.5.-]
RIPK1 (106553353): receptor-interacting serine/threonine-protein kinase 1 [K02861; EC 2.7.11.1]
RIPK3 (106549301): receptor-interacting serine/threonine-protein kinase 3-like [K08847; EC 2.7.11.1]
DNM1L (106538589): dynamin-1-like protein isoform X1 [K17065; EC 3.6.5.5]
NAMPT (106548954): nicotinamide phosphoribosyltransferase [K03462; EC 2.4.2.12]
CYBB (106557320): cytochrome b-245 heavy chain [K21421; EC 1.-.-.-]
CYBA (106549747): cytochrome b-245 light chain [K08009]
TXNIP (106554918): thioredoxin-interacting protein isoform X1 [K20910]
TXN2 (106552056): thioredoxin, mitochondrial [K03671]
TXN (106555383): thioredoxin [K03671]
NEK7 (106544884): serine/threonine-protein kinase Nek7 [K20876; EC 2.7.11.34]
BRCC3 (106554901): lys-63-specific deubiquitinase BRCC36 [K11864; EC 3.4.19.-]
HSP90AB1 (106539342): heat shock protein HSP 90-beta [K04079]
HSP90AA1 (106538122): heat shock protein HSP 90-alpha [K04079]
GPSM3 (106553560): G-protein-signaling modulator 3-like [K15838]
FADD (106546194): FAS-associated death domain protein isoform X1 [K02373]
106548379: NACHT, LRR and PYD domains-containing protein 3-like [K20865]
NAIP (106546505): baculoviral IAP repeat-containing protein 1 [K12807]
NLRC4 (106544562): NLR family CARD domain-containing protein 4 [K12805]
TP53BP1 (106543897): tumor suppressor p53-binding protein 1 isoform X1 [K20915]
106552511: transforming protein RhoA-like isoform X1 [K04513]
RHOA (106539135): transforming protein RhoA [K04513]
106540810: serine/threonine-protein kinase N1-like [K06071; EC 2.7.11.13]
PKN1 (106551057): serine/threonine-protein kinase N1 [K06071; EC 2.7.11.13]
PKN2 (106546788): serine/threonine-protein kinase N2 [K23691; EC 2.7.11.13]
YWHAE (106543395): 14-3-3 protein epsilon [K06630]
106549942: interferon-induced guanylate-binding protein 1-like [K20899]
106543180: interferon-induced guanylate-binding protein 1-like [K20899]
106555375: interferon-induced guanylate-binding protein 1-like [K20899]
106556607: interferon-induced guanylate-binding protein 1-like [K20899]
IFNAR2 (106550452): interferon receptor 2 [K05131]
JAK1 (106550876): tyrosine-protein kinase JAK1 [K11217; EC 2.7.10.2]
TYK2 (106542268): non-receptor tyrosine-protein kinase TYK2 isoform X1 [K11219; EC 2.7.10.2]
STAT1 (106537889): signal transducer and activator of transcription 1-alpha/beta [K11220]
STAT2 (106544441): signal transducer and activator of transcription 2 [K11221]
IRF9 (106542752): interferon regulatory factor 9-like [K04693]
TLR4 (106546496): toll-like receptor 4 [K10160]
TICAM1 (106552723): TIR domain-containing adapter molecule 1 [K05842]
MYD88 (106539892): myeloid differentiation primary response protein MyD88 [K04729]
IRAK4 (106556721): interleukin-1 receptor-associated kinase 4-like [K04733; EC 2.7.11.1]

Compounds on the reference map, across all species
ATP; Calcium cation; L-Homocysteine; Potassium cation; Nitric oxide; D-myo-Inositol 1,4,5-trisphosphate

Name of this pathway: NOD-like receptor signaling pathway - Thamnophis sirtalis (common garter snake)
KEGG pathway tsr04621
Class: Organismal Systems > Immune system

Specific families of pattern recognition receptors are responsible for detecting various pathogens and generating innate immune responses. The intracellular NOD-like receptor (NLR) family contains more than 20 members in mammals and plays a pivotal role in the recognition of intracellular ligands. NOD1 and NOD2, two prototypic NLRs, sense the cytosolic presence of the bacterial peptidoglycan fragments that escaped from endosomal compartments, driving the activation of NF-{kappa}B and MAPK, cytokine production and apoptosis. On the other hand, a different set of NLRs induces caspase-1 activation through the assembly of multiprotein complexes called inflammasomes. The activated of caspase-1 regulates maturation of the pro-inflammatory cytokines IL-1B, IL-18 and drives pyroptosis.

Related pathways
MAPK signaling pathway; Autophagy - animal; Toll-like receptor signaling pathway
